Organism: Manihot esculenta
Source: MapMan bin assignment (MapMan store resource 540)

Component MED12 (2):
LOC110614620, manes.01g256700

Component MED13 (1):
LOC110599947

Component CDK8 (1):
LOC110622755

Component CycC (1):
LOC110629780

MapMan bin: RNA biosynthesis > RNA polymerase II-dependent transcription > transcription co-activation > MEDIATOR complex > regulatory kinase module
Identifier: 15.3.4.4.4
Parent bin: RNA biosynthesis > RNA polymerase II-dependent transcription > transcription co-activation > MEDIATOR complex
Child terms with annotated genes: RNA biosynthesis > RNA polymerase II-dependent transcription > transcription co-activation > MEDIATOR complex > regulatory kinase module > component MED12 (2); RNA biosynthesis > RNA polymerase II-dependent transcription > transcription co-activation > MEDIATOR complex > regulatory kinase module > component MED13 (1); RNA biosynthesis > RNA polymerase II-dependent transcription > transcription co-activation > MEDIATOR complex > regulatory kinase module > component CDK8 (1); RNA biosynthesis > RNA polymerase II-dependent transcription > transcription co-activation > MEDIATOR complex > regulatory kinase module > component CycC (1)
